Nitrospira sp. isolate NOB03 (Dengtongchu/Genome-metabolic-model): Glutamate metabolism
Organism: Nitrospira sp.
6 reactions and 8 genes.
The model file names no subsystems; reactions are grouped by the subsystem or pathway that their identifiers have in BiGG, VMH, KEGG or MetaCyc, so a group may be only a fragment of its pathway.

1. Glutamine synthetase, EC 6.3.1.2
   ATP + L-Glutamate + Ammonium => ADP + L-Glutamine + H+ + Phosphate  (cytosol)
   Genes: MEX5219445_1

2. Glutaminase, EC 1.4.1.13, 1.4.7.1, 3.5.1.2, 3.5.1.38, 4.3.3.6, 6.3.4.2, 6.3.5.2, 6.3.5.4, 6.3.5.5
   L-Glutamine + H2O => L-Glutamate + Ammonium  (cytosol)
   Genes: MEX5219384_1

3. Glutamate Decarboxylase, EC 4.1.1.15
   L-Glutamate + H+ => 4-Aminobutanoate + CO2  (cytosol)
   Genes: MEX5217443_1

4. Glutamate dehydrogenase  NAD, EC 1.4.1.2, 1.4.1.3, 1.4.1.4
   L-Glutamate + H2O + Nicotinamide adenine dinucleotide <=> 2-Oxoglutarate + H+ + Nicotinamide adenine dinucleotide - reduced + Ammonium  (cytosol)
   Genes: MEX5217918_1

5. Glutamate synthase  NADH2, EC 1.4.1.14
   2-Oxoglutarate + L-Glutamine + H+ + Nicotinamide adenine dinucleotide - reduced => 2 L-Glutamate + Nicotinamide adenine dinucleotide  (cytosol)
   Genes: MEX5216828_1 or MEX5218450_1

6. Glutamate synthase (NADPH), EC 1.4.1.13
   2-Oxoglutarate + L-Glutamine + H+ + Nicotinamide adenine dinucleotide phosphate - reduced => 2 L-Glutamate + Nicotinamide adenine dinucleotide phosphate  (cytosol)
   Genes: MEX5219645_1 or (MEX5216827_1 and MEX5216828_1)

Genes: MEX5219445_1, MEX5217443_1, MEX5217918_1, MEX5219384_1, MEX5216828_1, MEX5218450_1, MEX5219645_1, MEX5216827_1